Organism: Sphingomonas gei. Proteins placed by automatic annotation (unreviewed entries).

Sub-pathway: L-homocysteine from O-succinyl-L-homoserine
Step 1 of 1. Genes: metZ (E5A73_17070, A0A4S1X6S5)
  O-succinyl-L-homoserine + hydrogen sulfide = L-homocysteine + succinate [RHEA:27826]

Sub-pathway: L-homoserine from L-aspartate
Step 1 of 3: aspartate kinase (EC 2.7.2.4). Genes: E5A73_05345 (A0A4V3QZN9)
  L-aspartate + ATP = 4-phospho-L-aspartate + ADP [RHEA:23776]
Step 2 of 3: aspartate-semialdehyde dehydrogenase (EC 1.2.1.11). Genes: asd (E5A73_16825, A0A4S1XB06)
  L-aspartate 4-semialdehyde + phosphate + NADP(+) = 4-phospho-L-aspartate + NADPH + H(+) [RHEA:24284]

Sub-pathway: L-methionine from L-homocysteine (MetE route)
Step 1 of 1: 5-methyltetrahydropteroyltriglutamate--homocysteine S-methyltransferase (EC 2.1.1.14). Genes: metE (E5A73_15140, A0A4V3QYY6)
  5-methyltetrahydropteroyltri-L-glutamate + L-homocysteine = tetrahydropteroyltri-L-glutamate + L-methionine [RHEA:21196]

Sub-pathway: O-acetyl-L-homoserine from L-homoserine
Step 1 of 1: homoserine O-acetyltransferase (EC 2.3.1.31). Genes: metXA (E5A73_10330, A0A4S1XCA6)
  L-homoserine + acetyl-CoA = O-acetyl-L-homoserine + CoA [RHEA:13701]

Not placed at a step:
Other members. Genes: E5A73_13045 (A0A4S1X9A9)

Pathway: L-methionine biosynthesis via de novo pathway (amino-acid biosynthesis) in Sphingomonas gei.
